Organism: Rattus norvegicus (translated from human by orthology)

Regulation collected from pathway and interaction resources:
1. A0A0G2JSI8 regulates transcription of [this gene product] [HTRIdb; PMID 20610535]

Target: Wdr27
Identifier: F1M8Z5